Organism: Lathyrus sativus

Inferred computationally, by protein orthology, from the curated rice pathway; names of forms and residue numbers follow that pathway's proteins.

Steps in order:

Step 1: 9-cis-epoxycarotenoid dioxygenase
Reaction: 9'-cis-neoxanthin [plastid] + O2 [plastid] => C25-allenic-apo-aldehyde [plastid] + xanthoxin [cytosol]
Catalyst: Homologues of 9-cis-epoxycarotenoid dioxygenase (LOC_Os03g44380) [plastid], 9-cis-epoxycarotenoid dioxygenase activity (EC 1.13.11.51)
Where:
  C25-allenic-apo-aldehyde = (3S,5R,6R)-3,5-dihydroxy-6,7-didehydro-5,6-dihydro-12'-apo-beta-caroten-12'-al
  xanthoxin = 2-cis,4-trans-xanthoxin
  Homologues of 9-cis-epoxycarotenoid dioxygenase (LOC_Os03g44380) = any of gene-LATHSAT_LOCUS30351, gene-LATHSAT_LOCUS4341
Followed by: step 2

Step 2: Xanthoxin dehydrogenase
Reaction: NAD+ + xanthoxin => H+ + NADH + abscisic aldehyde
Takes place in: cytosol
Catalyst: gene-LATHSAT_LOCUS17871, oxidoreductase activity (EC 1)

Participating genes (3): gene-LATHSAT_LOCUS17871, gene-LATHSAT_LOCUS30351, gene-LATHSAT_LOCUS4341

Pathway: Abscisic acid biosynthesis
Plant Reactome R-LST-1119374; GO: abscisic acid biosynthetic process (GO:0009688)

Parent pathway: ABA biosynthesis and mediated signaling; Abscisic acid homeostasis